Glycerol degradation via glycerol kinase pathway in Exophiala mesophila

Class: Polyol metabolism. Proteins placed by automatic annotation (unreviewed entries).

Other members. Genes: PV10_01766 (A0A0D1YBR3), PV10_06266 (A0A0D1ZCT1)
